Fatty acid beta-oxidation in Halopseudomonas xinjiangensis

Class: Lipid metabolism. Proteins placed by automatic annotation (unreviewed entries).

Member: long-chain-acyl-CoA dehydrogenase (EC 1.3.8.8); medium-chain acyl-CoA dehydrogenase (EC 1.3.8.7). Genes: SAMN05216421_1577 (A0A1H1SFI6)
  a long-chain 2,3-saturated fatty acyl-CoA + oxidized [electron-transfer flavoprotein] + H(+) = a long-chain (2E)-enoyl-CoA + reduced [electron-transfer flavoprotein] [RHEA:17721]
  a medium-chain 2,3-saturated fatty acyl-CoA + oxidized [electron-transfer flavoprotein] + H(+) = a medium-chain (2E)-enoyl-CoA + reduced [electron-transfer flavoprotein] [RHEA:14477]
Member: acetyl-CoA C-acyltransferase (EC 2.3.1.16). Genes: fadA (SAMN05216421_1426, A0A1H1RRS4)
  an acyl-CoA + acetyl-CoA = a 3-oxoacyl-CoA + CoA [RHEA:21564]
Member: 3-hydroxyacyl-CoA dehydrogenase (EC 1.1.1.35). Genes: SAMN05216421_1427 (A0A1H1RRR1), SAMN05216421_2821 (A0A1H1XBU6)
  a (3S)-3-hydroxyacyl-CoA + NAD(+) = a 3-oxoacyl-CoA + NADH + H(+) [RHEA:22432]
Other members. Genes: SAMN05216421_1451 (A0A1H1RVR1)
